Pantothenate and CoA biosynthesis in Haliangium ochraceum (strain DSM 14365 / JCM 11303 / SMP-2)
Subsystem of Path2Models BMID000000140992, a genome-scale metabolic model of Haliangium ochraceum (strain DSM 14365 / JCM 11303 / SMP-2). It holds 21 reactions and 32 genes.
The model assigns no subsystems; reactions are grouped by the KEGG pathway of their KEGG reaction, so a group may be only a fragment of its pathway. Arrows are two-way because the pipeline did not curate directions.

- 3-methyl-2-oxobutanoate + L-glutamate ⇌ L-valine zwitterion + 2-oxoglutarate in the intracellular. L-Valine:2-oxoglutarate aminotransferase (EC 2.6.1.42, 2.6.1.6), encoded by Hoch_1085 or Hoch_3033 or Hoch_3367 or Hoch_6151 or Hoch_6535 or Hoch_4303 or MetaCyc_GI43_3051_MONOMER or MetaCyc_GI43_6196_MONOMER or MetaCyc_GI43_6583_MONOMER or MetaCyc_GI43_3385_MONOMER.
- H(+) + 2 pyruvate ⇌ CO(2) + 2-acetyllactate in the intracellular. pyruvate:pyruvate acetaldehydetransferase (decarboxylating) (EC 2.2.1.6, 4.1.3.18), encoded by Hoch_2104 or Hoch_5290.
- H(+) + L-aspartate(1-) ⇌ CO(2) + beta-alanine zwitterion in the intracellular. L-aspartate 1-carboxy-lyase (beta-alanine-forming) (EC 4.1.1.11, 4.1.1.15), encoded by Hoch_6749.
- H(+) + diphosphate(3-) + AMP + (R)-pantothenate ⇌ beta-alanine zwitterion + ATP + (R)-pantoate in the intracellular. (R)-Pantoate:beta-alanine ligase (AMP-forming) (EC 6.3.2.1), encoded by Hoch_2430 or MetaCyc_GI43_2446_MONOMER.
- H2O + (R)-pantothenate ⇌ beta-alanine zwitterion + (R)-pantoate in the intracellular. Pantothenate amidohydrolase (EC 3.5.1.22), encoded by Hoch_2430.
- 2 H(+) + H2O + N-carbamoyl-beta-alaninate ⇌ CO(2) + beta-alanine zwitterion + NH4(+) in the intracellular. N-Carbamoyl-beta-alanine amidohydrolase (EC 3.5.1.6), no gene assigned.
- H(+) + N-[(R)-4-phosphonatopantothenoyl]-L-cysteinate ⇌ CO(2) + D-pantetheine 4'-phosphate in the intracellular. N-[(R)-4'-Phosphopantothenoyl]-L-cysteine carboxy-lyase (EC 4.1.1.36), encoded by Hoch_5016 or MetaCyc_GI43_5056_MONOMER.
- H(+) + D-pantetheine 4'-phosphate + ADP ⇌ pantetheine + ATP in the intracellular. ATP:pantothenate 4'-phosphotransferase (EC 2.7.1.33, 2.7.1.34), encoded by Hoch_4446.
- H(+) + ATP + D-pantetheine 4'-phosphate ⇌ diphosphate(3-) + 3'-dephospho-CoA(2-) in the intracellular. ATP:pantetheine-4'-phosphate adenylyltransferase (EC 2.7.7.3), encoded by Hoch_4969 or MetaCyc_GI43_5007_MONOMER.
- H(+) + CoA + ADP ⇌ ATP + 3'-dephospho-CoA(2-) in the intracellular. ATP:dephospho-CoA 3'-phosphotransferase (EC 2.7.1.24), encoded by Hoch_2732 or MetaCyc_GI43_2749_MONOMER.
- H2O + 3'-dephospho-CoA(2-) ⇌ 2 H(+) + AMP + D-pantetheine 4'-phosphate in the intracellular. Dephospho-CoA nucleotidohydrolase (EC 3.6.1.9), encoded by Hoch_4969.
- H2O + holo-[acyl-carrier protein] ⇌ apo-[acyl-carrier protein] + D-pantetheine 4'-phosphate in the intracellular. [Acyl-carrier-protein] 4'-pantetheine-phosphohydrolase (EC 3.1.4.14), no gene assigned.
- CoA + apo-[acyl-carrier protein] ⇌ adenosine 3',5'-bisphosphate + holo-[acyl-carrier protein] in the intracellular. CoA:apo-[acyl-carrier-protein] pantetheinephosphotransferase (EC 2.7.8.-, 2.7.8.7), encoded by Hoch_4371 or MetaCyc_GI43_4404_MONOMER or MetaCyc_GI43_5944_MONOMER.
- H(+) + diphosphate(3-) + AMP + N-[(R)-4-phosphonatopantothenoyl]-L-cysteinate ⇌ ATP + (R)-4'-phosphopantothenate + L-cysteine zwitterion in the intracellular. (R)-4'-Phosphopantothenate:L-cysteine ligase (EC 6.3.2.5), encoded by Hoch_5016.
- (R)-4'-phosphopantothenate + L-cysteine zwitterion + CTP(3-) ⇌ H(+) + diphosphate(3-) + CMP + N-[(R)-4-phosphonatopantothenoyl]-L-cysteinate in the intracellular. (R)-4'-Phosphopantothenate:L-cysteine ligase (EC 6.3.2.5), encoded by Hoch_5016 or MetaCyc_GI43_5056_MONOMER.
- H(+) + N-[(R)-4-phosphonatopantothenoyl]-L-cysteinate + ADP ⇌ ATP + N-[(R)-pantothenoyl]-L-cysteinate in the intracellular. ATP:pantothenate 4'-phosphotransferase (EC 2.7.1.33), encoded by Hoch_4446.
- H(+) + (R)-4'-phosphopantothenate + ADP ⇌ ATP + (R)-pantothenate in the intracellular. ATP:pantothenate 4'-phosphotransferase (EC 2.7.1.33), encoded by Hoch_4446 or MetaCyc_GI43_4479_MONOMER.
- H(+) + NADPH + 2-dehydropantoate ⇌ NADP(+) + (R)-pantoate in the intracellular. (R)-Pantoate:NADP+ 2-oxidoreductase (EC 1.1.1.169), encoded by Hoch_6340 or MetaCyc_GI43_6385_MONOMER.
- H(+) + uracil + NADPH ⇌ NADP(+) + 5,6-dihydrouracil in the intracellular. 5,6-Dihydrouracil:NADP+ oxidoreductase (EC 1.3.1.1, 1.3.1.2), no gene assigned.
- H2O + 5,6-dihydrouracil ⇌ H(+) + N-carbamoyl-beta-alaninate in the intracellular. 5,6-Dihydrouracil amidohydrolase (EC 3.5.2.2), encoded by Hoch_2182 or MetaCyc_GI43_2198_MONOMER.
- (6R)-5,10-methylenetetrahydrofolate + H2O + 3-methyl-2-oxobutanoate ⇌ (6S)-5,6,7,8-tetrahydrofolate + 2-dehydropantoate in the intracellular. 5,10-Methylenetetrahydrofolate:3-methyl-2-oxobutanoate hydroxymethyltransferase (EC 2.1.2.11), encoded by Hoch_2431 or MetaCyc_GI43_2447_MONOMER.

Genes: Hoch_2182, MetaCyc_GI43_2198_MONOMER, Hoch_1085, Hoch_3033, Hoch_3367, Hoch_6151, Hoch_6535, Hoch_4303, MetaCyc_GI43_3051_MONOMER, MetaCyc_GI43_6196_MONOMER, MetaCyc_GI43_6583_MONOMER, MetaCyc_GI43_3385_MONOMER, Hoch_2104, Hoch_5290, Hoch_2430, MetaCyc_GI43_2446_MONOMER, Hoch_6749, Hoch_2732, MetaCyc_GI43_2749_MONOMER, Hoch_4446, Hoch_5016, MetaCyc_GI43_5056_MONOMER, MetaCyc_GI43_4479_MONOMER, Hoch_6340, MetaCyc_GI43_6385_MONOMER, Hoch_2431, MetaCyc_GI43_2447_MONOMER, Hoch_4969, MetaCyc_GI43_5007_MONOMER, Hoch_4371, MetaCyc_GI43_4404_MONOMER, MetaCyc_GI43_5944_MONOMER